Peptidoglycan biosynthesis in Companilactobacillus halodurans

Class: Cell wall biogenesis. Proteins placed by automatic annotation (unreviewed entries).

Member: D-alanine--D-alanine ligase (EC 6.3.2.4). Genes: ddl (FHL05_05160, A0A5P0ZW11)
  2 D-alanine + ATP = D-alanyl-D-alanine + ADP + phosphate + H(+) [RHEA:11224]
Member: UDP-N-acetylmuramate dehydrogenase (EC 1.3.1.98). Genes: murB (FHL05_10205, A0A5P0ZRI8)
  UDP-N-acetyl-alpha-D-muramate + NADP(+) = UDP-N-acetyl-3-O-(1-carboxyvinyl)-alpha-D-glucosamine + NADPH + H(+) [RHEA:12248]
Member: glutamate racemase (EC 5.1.1.3). Genes: murI (FHL05_03320, A0A5P0ZV98)
  L-glutamate = D-glutamate [RHEA:12813]
Member: UDP-N-acetylmuramoyl-L-alanine--D-glutamate ligase (EC 6.3.2.9). Genes: murD (FHL05_04660, A0A5P0ZL24)
  UDP-N-acetyl-alpha-D-muramoyl-L-alanine + D-glutamate + ATP = UDP-N-acetyl-alpha-D-muramoyl-L-alanyl-D-glutamate + ADP + phosphate + H(+) [RHEA:16429]
Member: UDP-N-acetylglucosamine 1-carboxyvinyltransferase (EC 2.5.1.7). Genes: murA (FHL05_02175, A0A5P0ZPM0), murA (FHL05_08350, A0A5P0ZYD3)
  phosphoenolpyruvate + UDP-N-acetyl-alpha-D-glucosamine = UDP-N-acetyl-3-O-(1-carboxyvinyl)-alpha-D-glucosamine + phosphate [RHEA:18681]
Member: phospho-N-acetylmuramoyl-pentapeptide-transferase (EC 2.7.8.13). Genes: mraY (FHL05_04655, A0A5P0ZWI5)
  UDP-N-acetyl-alpha-D-muramoyl-L-alanyl-gamma-D-glutamyl-L-lysyl-D-alanyl-D-alanine + di-trans,octa-cis-undecaprenyl phosphate = Mur2Ac(oyl-L-Ala-gamma-D-Glu-L-Lys-D-Ala-D-Ala)-di-trans,octa-cis-undecaprenyl diphosphate + UMP [RHEA:21920]
Member: undecaprenyldiphospho-muramoylpentapeptide beta-N-acetylglucosaminyltransferase (EC 2.4.1.227). Genes: murG (FHL05_04665, A0A5P0ZLF2)
  Mur2Ac(oyl-L-Ala-gamma-D-Glu-L-Lys-D-Ala-D-Ala)-di-trans,octa-cis-undecaprenyl diphosphate + UDP-N-acetyl-alpha-D-glucosamine = beta-D-GlcNAc-(1->4)-Mur2Ac(oyl-L-Ala-gamma-D-Glu-L-Lys-D-Ala-D-Ala)-di-trans,octa-cis-undecaprenyl diphosphate + UDP + H(+) [RHEA:23192]
Member: UDP-N-acetylmuramate--L-alanine ligase (EC 6.3.2.8). Genes: murC (FHL05_04175, A0A5P0ZWG3)
  UDP-N-acetyl-alpha-D-muramate + L-alanine + ATP = UDP-N-acetyl-alpha-D-muramoyl-L-alanine + ADP + phosphate + H(+) [RHEA:23372]
Member: UDP-N-acetylmuramoyl-tripeptide--D-alanyl-D-alanine ligase (EC 6.3.2.10). Genes: murF (FHL05_02190, A0A5P0ZV44)
  D-alanyl-D-alanine + UDP-N-acetyl-alpha-D-muramoyl-L-alanyl-gamma-D-glutamyl-meso-2,6-diaminopimelate + ATP = UDP-N-acetyl-alpha-D-muramoyl-L-alanyl-gamma-D-glutamyl-meso-2,6-diaminopimeloyl-D-alanyl-D-alanine + ADP + phosphate + H(+) [RHEA:28374]
  UDP-N-acetyl-alpha-D-muramoyl-L-alanyl-gamma-D-glutamyl-L-lysine + D-alanyl-D-alanine + ATP = UDP-N-acetyl-alpha-D-muramoyl-L-alanyl-gamma-D-glutamyl-L-lysyl-D-alanyl-D-alanine + ADP + phosphate + H(+) [RHEA:16085]
Member: lipid II isoglutaminyl synthase (glutamine-hydrolyzing) (EC 6.3.5.13); glutaminase (EC 3.5.1.2). Genes: gatD (FHL05_08075, A0A5P0ZXR5)
  beta-D-GlcNAc-(1->4)-Mur2Ac(oyl-L-Ala-gamma-D-Glu-L-Lys-D-Ala-D-Ala)-di-trans,octa-cis-undecaprenyl diphosphate + L-glutamine + ATP + H2O = beta-D-GlcNAc-(1->4)-Mur2Ac(oyl-L-Ala-D-isoglutaminyl-L-Lys-D-Ala-D-Ala)-di-trans,octa-cis-undecaprenyl diphosphate + L-glutamate + ADP + phosphate + H(+) [RHEA:57928]
  L-glutamine + H2O = L-glutamate + NH4(+) [RHEA:15889]
Member: lipid II isoglutaminyl synthase (glutamine-hydrolyzing) (EC 6.3.5.13). Genes: murT (FHL05_08275, A0A5P0ZXY6)
  beta-D-GlcNAc-(1->4)-Mur2Ac(oyl-L-Ala-gamma-D-Glu-L-Lys-D-Ala-D-Ala)-di-trans,octa-cis-undecaprenyl diphosphate + L-glutamine + ATP + H2O = beta-D-GlcNAc-(1->4)-Mur2Ac(oyl-L-Ala-D-isoglutaminyl-L-Lys-D-Ala-D-Ala)-di-trans,octa-cis-undecaprenyl diphosphate + L-glutamate + ADP + phosphate + H(+) [RHEA:57928]
  beta-D-GlcNAc-(1->4)-Mur2Ac(oyl-L-Ala-gamma-D-O-P-Glu-L-Lys-D-Ala-D-Ala)-di-trans,octa-cis-undecaprenyl diphosphate + NH4(+) = beta-D-GlcNAc-(1->4)-Mur2Ac(oyl-L-Ala-D-isoglutaminyl-L-Lys-D-Ala-D-Ala)-di-trans,octa-cis-undecaprenyl diphosphate + phosphate + H(+) [RHEA:57932]
  beta-D-GlcNAc-(1->4)-Mur2Ac(oyl-L-Ala-gamma-D-Glu-L-Lys-D-Ala-D-Ala)-di-trans,octa-cis-undecaprenyl diphosphate + ATP = beta-D-GlcNAc-(1->4)-Mur2Ac(oyl-L-Ala-gamma-D-O-P-Glu-L-Lys-D-Ala-D-Ala)-di-trans,octa-cis-undecaprenyl diphosphate + ADP [RHEA:59488]
Other members. Genes: murE (FHL05_07995, A0A5P0ZXJ7), FHL05_11780 (A0A5P0ZZL2)
